Chlorella Ohadii GEM (fayazsoleymani/c_ohadii_GEM): sulfolipid synthesis, prokaryotic pathway
Organism: Chlorella ohadii
10 reactions and 3 genes.
The model file names no subsystems; reactions are grouped by the subsystem or pathway that their identifiers have in BiGG, VMH, KEGG or MetaCyc, so a group may be only a fragment of its pathway.

- [GL0201] DG(16:0/16:0), prokaryotic + UDP-alpha-D-sulfoquinovopyranose → [GL0501] SQDG(16:0/16:0), prokaryotic + H+ + UDP in the chloroplast. sulfoquinovosyl transferase, encoded by KAI7844922.1.
- [GL0201] DG(18:1(9Z)/16:0), prokaryotic [chloroplast] + UDP-alpha-D-sulfoquinovopyranose [chloroplast] + 0.000280483 prot_KAI7845853.1 [0] → [GL0501] SQDG(18:1(9Z)/16:0), prokaryotic [chloroplast] + H+ [chloroplast] + UDP [chloroplast]. sulfoquinovosyl transferase, encoded by KAI7844922.1.
- [GL0501] SQDG(18:1(9Z)/16:0), prokaryotic [chloroplast] + 2 H+ [chloroplast] + oxygen [chloroplast] + 2 Reduced-ferredoxins [chloroplast] + 0.000121874 prot_KAI7845853.1 [0] → [GL0501] SQDG(18:2(9Z,12Z)/16:0), prokaryotic [chloroplast] + 2 H2O [chloroplast] + 2 Oxidized-ferredoxins [chloroplast]. omega-6 fatty acid desaturase, chloroplastic, encoded by KAI7840751.1.
- [GL0501] SQDG(18:2(9Z,12Z)/16:0), prokaryotic + 2 H+ + oxygen + 2 Reduced-ferredoxins → [GL0501] SQDG(18:3(9Z,12Z,15Z)/16:0), prokaryotic + 2 H2O + 2 Oxidized-ferredoxins in the chloroplast. sn-2 acyl-lipid omega-3 desaturase, chloroplastic, encoded by KAI7841385.1.
- [GL0501] SQDG(18:2(9Z,12Z)/16:0), prokaryotic + 2 H+ + oxygen + 2 Reduced-ferredoxins → [GL0501] SQDG(18:3(9Z,12Z,15Z)/16:0), prokaryotic + 2 H2O + 2 Oxidized-ferredoxins in the chloroplast. sn-2 acyl-lipid omega-3 desaturase, chloroplastic, encoded by KAI7841385.1. Closed in the default model.
- [GP0201] PE(18:0/18:2(9Z,12Z)) + 2 H+ + oxygen + 2 Reduced-ferredoxins → [GP0201] PE(18:0/18:3(9Z,12Z,15Z)) + 2 H2O + 2 Oxidized-ferredoxins in the endoplasmicReticulum. sn-2 acyl-lipid omega-3 desaturase, chloroplastic, encoded by KAI7841385.1.
- [GP0201] PE(18:0/18:3(5Z,9Z,12Z)) + 2 H+ + oxygen + 2 Reduced-ferredoxins → [GP0201] PE(18:0/18:4(5Z,9Z,12Z,15Z)) + 2 H2O + 2 Oxidized-ferredoxins in the endoplasmicReticulum. sn-2 acyl-lipid omega-3 desaturase, chloroplastic, encoded by KAI7841385.1.
- 2 Reduced-ferredoxins + 2 H+ + oxygen + [GP0201] PE(18:0/18:3(5Z,9Z,12Z)) → 2 Oxidized-ferredoxins + 2 H2O + [GP0201] PE(18:0/18:4(5Z,9Z,12Z,15Z)) in the thylakoidPlastid. sn-2 acyl-lipid omega-3 desaturase, chloroplastic_thylakoidPlastid, encoded by KAI7841385.1.
- 2 Reduced-ferredoxins + 2 H+ + oxygen + SQDGp-34_2 → 2 Oxidized-ferredoxins + 2 H2O + SQDGp-34_3 in the thylakoidPlastid. sn-2 acyl-lipid omega-3 desaturase, chloroplastic_thylakoidPlastid, encoded by KAI7841385.1. Closed in the default model.
- [GP0201] PE(18:0/18:3(5Z,9Z,12Z)) + 2 H+ + oxygen + 2 Reduced-ferredoxins → [GP0201] PE(18:0/18:4(5Z,9Z,12Z,15Z)) + 2 H2O + 2 Oxidized-ferredoxins in the endoplasmicReticulum. sn-2 acyl-lipid omega-3 desaturase, chloroplastic, encoded by KAI7841385.1. Closed in the default model.